L-proline degradation into L-glutamate in Ulvibacter antarcticus

Class: Amino-acid degradation. Proteins placed by automatic annotation (unreviewed entries).

Sub-pathway: L-glutamate from L-proline
Step 2 of 2: L-glutamate gamma-semialdehyde dehydrogenase (EC 1.2.1.88). Genes: BXY75_2548 (A0A3L9YAI8)
  L-glutamate 5-semialdehyde + NAD(+) + H2O = L-glutamate + NADH + 2 H(+) [RHEA:30235]
